Pyruvate oxidation in Staphylospora marina SCSIO 07575

Genome GCF_003856495.1 (Bacilli); 6 of 10 orthologous groups present.

- AcoB, Pyruvate/2-oxoglutarate/acetoin dehydrogenase complex, dehydrogenase (E1) component, beta subunit (COG0022; EC 1.2.4.1): EG886_RS05695 (WP_124727232.1, 327 aa), EG886_RS10640 (WP_124728113.1, 325 aa), EG886_RS10875 (WP_124728153.1, 326 aa)
  N(6)-[(R)-lipoyl]-L-lysyl-[protein] + pyruvate + H(+) = N(6)-[(R)-S(8)-acetyldihydrolipoyl]-L-lysyl-[protein] + CO2
- AceF, Pyruvate/2-oxoglutarate dehydrogenase complex, dihydrolipoamide acyltransferase (E2) component (COG0508; EC 2.3.1.12): EG886_RS05700 (WP_124727233.1, 444 aa), EG886_RS10635 (WP_124728112.1, 429 aa), EG886_RS10870 (WP_124728152.1, 429 aa)
  N(6)-[(R)-dihydrolipoyl]-L-lysyl-[protein] + acetyl-CoA = N(6)-[(R)-S(8)-acetyldihydrolipoyl]-L-lysyl-[protein] + CoA
- PorA, Pyruvate:ferredoxin oxidoreductase or related 2-oxoacid:ferredoxin oxidoreductase, alpha subunit (COG0674; EC 1.2.7.1): EG886_RS07180 (WP_124727497.1, 586 aa)
  2 oxidized [2Fe-2S]-[ferredoxin] + pyruvate + CoA = 2 reduced [2Fe-2S]-[ferredoxin] + acetyl-CoA + CO2 + H(+)
- PorB, Pyruvate:ferredoxin oxidoreductase or related 2-oxoacid:ferredoxin oxidoreductase, beta subunit (COG1013; EC 1.2.7.1): EG886_RS07175 (WP_124727496.1, 288 aa)
  2 oxidized [2Fe-2S]-[ferredoxin] + pyruvate + CoA = 2 reduced [2Fe-2S]-[ferredoxin] + acetyl-CoA + CO2 + H(+)
- PorG, Pyruvate:ferredoxin oxidoreductase or related 2-oxoacid:ferredoxin oxidoreductase, gamma subunit (COG1014; EC 1.2.7.1): EG886_RS07180 (WP_124727497.1, 586 aa)
  2 oxidized [2Fe-2S]-[ferredoxin] + pyruvate + CoA = 2 reduced [2Fe-2S]-[ferredoxin] + acetyl-CoA + CO2 + H(+)
- AcoA, TPP-dependent pyruvate or acetoin dehydrogenase subunit alpha (COG1071; EC 1.2.4.1): EG886_RS05690 (WP_124727231.1, 332 aa), EG886_RS10645 (WP_124728114.1, 362 aa), EG886_RS10880 (WP_124728154.1, 368 aa)
  N(6)-[(R)-lipoyl]-L-lysyl-[protein] + pyruvate + H(+) = N(6)-[(R)-S(8)-acetyldihydrolipoyl]-L-lysyl-[protein] + CO2
Not found in this genome: PorD (COG1144), PflD (COG1882), AceE (COG2609), PDC1 (COG3961)
